Organism: Shewanella atlantica. Proteins placed by automatic annotation (unreviewed entries).

Sub-pathway: L-seryl-tRNA(Sec) from L-serine and tRNA(Sec)
Step 1 of 1: serine--tRNA ligase (EC 6.1.1.11). Genes: serS (EKG39_07760, A0A431WDI0)
  tRNA(Sec) + L-serine + ATP = L-seryl-tRNA(Sec) + AMP + diphosphate + H(+) [RHEA:42580]
  tRNA(Ser) + L-serine + ATP = L-seryl-tRNA(Ser) + AMP + diphosphate + H(+) [RHEA:12292]

Pathway: selenocysteinyl-tRNA(Sec) biosynthesis (aminoacyl-trna biosynthesis) in Shewanella atlantica.
